L-proline biosynthesis in Mycobacterium lepromatosis

Class: Amino-acid biosynthesis. Proteins placed by automatic annotation (unreviewed entries).

Sub-pathway: L-glutamate 5-semialdehyde from L-glutamate
Step 1 of 2: glutamate 5-kinase (EC 2.7.2.11). Genes: proB (MLPM_1464, A0A0F4EQS6)
  L-glutamate + ATP = L-glutamyl 5-phosphate + ADP [RHEA:14877]

Sub-pathway: L-proline from L-glutamate 5-semialdehyde
Step 1 of 1: pyrroline-5-carboxylate reductase (EC 1.5.1.2). Genes: proC (MLPM_2430, A0A0F4EP06)
  L-proline + NAD(+) = (S)-1-pyrroline-5-carboxylate + NADH + 2 H(+) [RHEA:14105]
  L-proline + NADP(+) = (S)-1-pyrroline-5-carboxylate + NADPH + 2 H(+) [RHEA:14109]
